One subsystem of EMBL GEMs Nonlabens ulvanivorans PLR, a genome-scale metabolic model of Nonlabens ulvanivorans PLR: 20 reactions and 14 genes.
The model file names no subsystems; reactions are grouped by the subsystem or pathway that their identifiers have in BiGG, VMH, KEGG or MetaCyc, so a group may be only a fragment of its pathway.

1. 3-deoxy -D-manno-octulosonic -acid 8-phosphate synthase, EC 2.5.1.55
   D-Arabinose 5-phosphate + H2O + Phosphoenolpyruvate => 3-Deoxy-D-manno-octulosonate 8-phosphate + Phosphate  (cytosol)
   Genes: WP_036579494.1

2. 3-deoxy-manno-octulosonate-8-phosphatase, EC 3.1.3.45
   H2O + 3-Deoxy-D-manno-octulosonate 8-phosphate => 3-Deoxy-D-manno-2-octulosonate + Phosphate  (cytosol)
   Genes: WP_036579222.1

3. 3-deoxy-manno-octulosonate cytidylyltransferase, EC 2.7.7.38
   CTP + 3-Deoxy-D-manno-2-octulosonate => CMP-3-deoxy-D-manno-octulosonate + Diphosphate  (cytosol)
   Genes: WP_036584916.1

4. 3-deoxy-D-manno-octulosonic acid transferase, EC 2.4.99.12
   CMP-3-deoxy-D-manno-octulosonate + 2,3,2'3'-Tetrakis(beta-hydroxymyristoyl)-D-glucosaminyl-1,6-beta-D-glucosamine 1,4'-bisphosphate => CMP + H+ + KDO-lipid IV(A)  (cytosol)
   Genes: WP_036583792.1

5. 3-deoxy-D-manno-octulosonic acid transferase, EC 2.4.99.13
   CMP-3-deoxy-D-manno-octulosonate + KDO-lipid IV(A) => CMP + H+ + KDO(2)-lipid IV(A)  (cytosol)
   Genes: WP_036583792.1

6. Endotoxin Synthesis (lauroyl transferase), EC 2.3.1.241
   Dodecanoyl-ACP (n-C12:0ACP) + KDO(2)-lipid IV(A) => Acyl carrier protein + KDO(2)-lipid IV(A) with laurate  (cytosol)
   Genes: WP_036585113.1

7. UDP-N-acetylglucosamine acyltransferase, EC 2.3.1.129
   (R)-3-Hydroxytetradecanoyl-[acyl-carrier protein] + UDP-N-acetyl-D-glucosamine <=> Acyl carrier protein + UDP-3-O-(3-hydroxytetradecanoyl)-N-acetylglucosamine  (cytosol)
   Genes: lpxA or (R1T42_RS13005 and lpxA)

8. UDP-3-O-acetylglucosamine deacetylase, EC 3.5.1.108
   H2O + UDP-3-O-(3-hydroxytetradecanoyl)-N-acetylglucosamine => Acetate + UDP-3-O-(3-hydroxytetradecanoyl)-D-glucosamine  (cytosol)
   Genes: R1T42_RS03465

9. UDP-3-O-(3-hydroxymyristoyl)glucosamine acyltransferase, EC 2.3.1.191
   (R)-3-Hydroxytetradecanoyl-[acyl-carrier protein] + UDP-3-O-(3-hydroxytetradecanoyl)-D-glucosamine => Acyl carrier protein + H+ + UDP-2,3-bis(3-hydroxytetradecanoyl)glucosamine  (cytosol)
   Genes: WP_036579000.1 or WP_036579179.1

10. Lipid A disaccaride synthase, EC 2.4.1.182
   2,3-Bis(3-hydroxytetradecanoyl)-beta-D-glucosaminyl 1-phosphate + UDP-2,3-bis(3-hydroxytetradecanoyl)glucosamine => H+ + Lipid A Disaccharide + UDP  (cytosol)
   Genes: WP_036582330.1

11. Tetraacyldisaccharide 4'kinase, EC 2.7.1.130
   ATP + Lipid A Disaccharide => ADP + H+ + 2,3,2'3'-Tetrakis(beta-hydroxymyristoyl)-D-glucosaminyl-1,6-beta-D-glucosamine 1,4'-bisphosphate  (cytosol)
   Genes: WP_036580217.1

12. UDP-sugar hydrolase, EC 3.6.1.54
   H2O + UDP-2,3-bis(3-hydroxytetradecanoyl)glucosamine => 2 H+ + 2,3-Bis(3-hydroxytetradecanoyl)-beta-D-glucosaminyl 1-phosphate + UMP  (cytosol)
   Genes: WP_036582868.1

13. Endotoxin Synthesis (myristoyl transferase), EC 2.3.1.243
   KDO(2)-lipid IV(A) with laurate + Myristoyl-ACP (n-C14:0ACP) => Acyl carrier protein + KDO(2)-lipid (A)  (cytosol)

14. Lipid A transport via ABC system (periplasm)
   ATP [cytosol] + H2O [cytosol] + KDO(2)-lipid (A) [cytosol] => ADP [cytosol] + H+ [cytosol] + Phosphate [cytosol] + KDO(2)-lipid (A) [periplasm]
   Genes: WP_036580587.1

15. Phosphoethanolamine transferase (c-C16:1)
   KDO(2)-lipid (A) + Phosphatidylethanolamine (dihexadec-9enoyl, n-C16:1) => 1,2-Diacyl-sn-glycerol (dihexadec-9-enoyl, n-C16:1) + Phosphoethanolamine KDO(2)-lipid (A)  (periplasm)

16. Phosphoethanolamine lipid A transport via vector (periplasm to extracellular)
   Phosphoethanolamine KDO(2)-lipid (A) [periplasm] => Phosphoethanolamine KDO(2)-lipid (A) [extracellular space]

17. Galactosyltransferase LPS O antigen biosynthesis
   Undecaprenyl phosphate + UDPgalactose => UMP + Undecaprenyl-diphosphate-galactose  (cytosol)

18. Rhamnosyl transferase LPS O antigen biosynthesis
   DTDP-L-rhamnose + Undecaprenyl-diphosphate-galactose => DTDP + H+ + Undecaprenyl-diphosphate-galactose-rhamnose  (cytosol)

19. Mannosyl transferase LPS O antigen biosynthesis
   GDP-D-mannose + Undecaprenyl-diphosphate-galactose-rhamnose => GDP + H+ + Undecaprenyl-diphosphate-galactose-rhamnose-mannose  (cytosol)

20. Abequosyl transferase LPS O antigen biosynthesis
   Undecaprenyl-diphosphate-galactose-rhamnose-mannose + CDP-abequose => CDP + H+ + Undecaprenyl diphosphate galactose-rhamnose-mannose-abequose  (cytosol)

Subsystem: Lipopolysaccharide Biosynthesis / Recycling